Pathway: Citrate cycle (TCA cycle) - Thermococcus aggregans
KEGG pathway tagg00020
Organism: Thermococcus aggregans (Prokaryotes > Archaea > Methanobacteriota > Thermococcus)
Genes are placed on KEGG's reference pathway by orthology. The organism may not use every step.
Only part of this genome's gene assignments is listed here.
Class: Metabolism > Carbohydrate metabolism

[Reactions]
  Pyruvate <=> Acetyl-CoA. 2 Reduced ferredoxin + Acetyl-CoA + CO2 + 2 H+ <=> 2 Oxidized ferredoxin + Pyruvate + CoA (R01196, EC 1.2.7.1). Catalysed by pyruvate ferredoxin oxidoreductase alpha subunit: porA (NF865_04245); pyruvate ferredoxin oxidoreductase beta subunit: porB (NF865_04240); pyruvate ferredoxin oxidoreductase delta subunit: porD (NF865_04250).
  Pyruvate => Oxaloacetate. ATP + Pyruvate + HCO3- <=> ADP + Orthophosphate + Oxaloacetate (R00344, EC 6.4.1.1). Catalysed by pyruvate carboxylase subunit B: oadA (NF865_01625).

[Modules complete in this genome]
  Gluconeogenesis, oxaloacetate => fructose-6P (M00003)
